# Amino acid metabolism > biosynthesis > pyruvate family > pyruvate-derived amino acids > acetolactate synthase complex > catalytic subunit

Organism: Ananas comosus
Source: MapMan bin assignment (PLAZA 5.0)

Genes assigned to this bin (1):
- Aco003655

Identifier: 4.1.3.2.1.1
Parent bin: Amino acid metabolism > biosynthesis > pyruvate family > pyruvate-derived amino acids > acetolactate synthase complex
